One subsystem of Lelliottia_amnigena_S37_bc37_testmultiplegenomes (TheMEMOLab/SalmonMicrobialGenomeAtlas_SMGA), a genome-scale metabolic model of Lelliottia amnigena: 19 reactions and 70 genes.
The model file names no subsystems; reactions are grouped by the subsystem or pathway that their identifiers have in BiGG, VMH, KEGG or MetaCyc, so a group may be only a fragment of its pathway.

1. Carbon dioxide ammonia ligase ADP forming carbamate phosphorylating, EC 6.3.4.16, 6.3.4.16-
   2 ATP + H2O + CO2 + Ammonium → 3 H+ + 2 ADP + Phosphate + Carbamoyl phosphate  (cytosol)
   Genes: Lelliottia_amnigena_S37_bc37__testmultiplegenomes.RAST.CDS.5708

2. S 1 pyrroline 5 carboxylate NADP plus oxidoreductase, EC 1.5.1.12
   2 H2O + Nicotinamide adenine dinucleotide phosphate + 1-Pyrroline-5-carboxylate ⇌ H+ + Nicotinamide adenine dinucleotide phosphate - reduced + L-Glutamate  (cytosol)
   Genes: Lelliottia_amnigena_S37_bc37__testmultiplegenomes.RAST.CDS.6699

3. L Glutamate NADP plus oxidoreductase transaminating, EC 1.4.1.13
   Nicotinamide adenine dinucleotide phosphate + 2 L-Glutamate ⇌ H+ + Nicotinamide adenine dinucleotide phosphate - reduced + 2-Oxoglutarate + L-Glutamine  (cytosol)
   Genes: (Lelliottia_amnigena_S37_bc37__testmultiplegenomes.RAST.CDS.2518 or Lelliottia_amnigena_S37_bc37__testmultiplegenomes.RAST.CDS.2519 or Lelliottia_amnigena_S37_bc37__testmultiplegenomes.RAST.CDS.2516 or Lelliottia_amnigena_S37_bc37__testmultiplegenomes.RAST.CDS.2517 or Lelliottia_amnigena_S37_bc37__testmultiplegenomes.RAST.CDS.2524 or Lelliottia_amnigena_S37_bc37__testmultiplegenomes.RAST.CDS.2521 or Lelliottia_amnigena_S37_bc37__testmultiplegenomes.RAST.CDS.2522 or Lelliottia_amnigena_S37_bc37__testmultiplegenomes.RAST.CDS.2526 or Lelliottia_amnigena_S37_bc37__testmultiplegenomes.RAST.CDS.2520 or Lelliottia_amnigena_S37_bc37__testmultiplegenomes.RAST.CDS.2523 or Lelliottia_amnigena_S37_bc37__testmultiplegenomes.RAST.CDS.2525) and (Lelliottia_amnigena_S37_bc37__testmultiplegenomes.RAST.CDS.2514 or Lelliottia_amnigena_S37_bc37__testmultiplegenomes.RAST.CDS.2515)

4. L Glutamate NADP plus oxidoreductase deaminating, EC 1.4.1.3, 1.4.1.4
   H2O + Nicotinamide adenine dinucleotide phosphate + L-Glutamate ⇌ H+ + Ammonium + Nicotinamide adenine dinucleotide phosphate - reduced + 2-Oxoglutarate  (cytosol)
   Genes: (Lelliottia_amnigena_S37_bc37__testmultiplegenomes.RAST.CDS.2523 or Lelliottia_amnigena_S37_bc37__testmultiplegenomes.RAST.CDS.2520 or Lelliottia_amnigena_S37_bc37__testmultiplegenomes.RAST.CDS.2525 or Lelliottia_amnigena_S37_bc37__testmultiplegenomes.RAST.CDS.2516 or Lelliottia_amnigena_S37_bc37__testmultiplegenomes.RAST.CDS.2517 or Lelliottia_amnigena_S37_bc37__testmultiplegenomes.RAST.CDS.2524 or Lelliottia_amnigena_S37_bc37__testmultiplegenomes.RAST.CDS.2519 or Lelliottia_amnigena_S37_bc37__testmultiplegenomes.RAST.CDS.2518 or Lelliottia_amnigena_S37_bc37__testmultiplegenomes.RAST.CDS.2522 or Lelliottia_amnigena_S37_bc37__testmultiplegenomes.RAST.CDS.2521 or Lelliottia_amnigena_S37_bc37__testmultiplegenomes.RAST.CDS.2526) or (Lelliottia_amnigena_S37_bc37__testmultiplegenomes.RAST.CDS.2514 or Lelliottia_amnigena_S37_bc37__testmultiplegenomes.RAST.CDS.2515) or (Lelliottia_amnigena_S37_bc37__testmultiplegenomes.RAST.CDS.2893 or Lelliottia_amnigena_S37_bc37__testmultiplegenomes.RAST.CDS.2894 or Lelliottia_amnigena_S37_bc37__testmultiplegenomes.RAST.CDS.2892)

5. L Alanine 2 oxoglutarate aminotransferase, EC 2.6.1.2
   2-Oxoglutarate + L-Alanine ⇌ Pyruvate + L-Glutamate  (cytosol)
   Genes: Lelliottia_amnigena_S37_bc37__testmultiplegenomes.RAST.CDS.5133 or (Lelliottia_amnigena_S37_bc37__testmultiplegenomes.RAST.CDS.5058 or Lelliottia_amnigena_S37_bc37__testmultiplegenomes.RAST.CDS.5057)

6. L Glutamate ammonia ligase ADP forming, EC 6.3.1.2
   ATP + Ammonium + L-Glutamate → H+ + ADP + Phosphate + L-Glutamine  (cytosol)
   Genes: Lelliottia_amnigena_S37_bc37__testmultiplegenomes.RAST.CDS.1753

7. L Glutamine amidohydrolase, EC 3.5.1.2, 3.5.1.38, 6.3.5.4
   H2O + L-Glutamine → Ammonium + L-Glutamate  (cytosol)
   Genes: (Lelliottia_amnigena_S37_bc37__testmultiplegenomes.RAST.CDS.3586 or Lelliottia_amnigena_S37_bc37__testmultiplegenomes.RAST.CDS.3585 or Lelliottia_amnigena_S37_bc37__testmultiplegenomes.RAST.CDS.3584) or (Lelliottia_amnigena_S37_bc37__testmultiplegenomes.RAST.CDS.776 or Lelliottia_amnigena_S37_bc37__testmultiplegenomes.RAST.CDS.775 or Lelliottia_amnigena_S37_bc37__testmultiplegenomes.RAST.CDS.777) or (Lelliottia_amnigena_S37_bc37__testmultiplegenomes.RAST.CDS.779 or Lelliottia_amnigena_S37_bc37__testmultiplegenomes.RAST.CDS.778)

8. L Aspartate 2 oxoglutarate aminotransferase, EC 2.6.1.1
   2-Oxoglutarate + L-Aspartate ⇌ L-Glutamate + Oxaloacetate  (cytosol)
   Genes: (Lelliottia_amnigena_S37_bc37__testmultiplegenomes.RAST.CDS.5555 or Lelliottia_amnigena_S37_bc37__testmultiplegenomes.RAST.CDS.5556) or (Lelliottia_amnigena_S37_bc37__testmultiplegenomes.RAST.CDS.1304 or Lelliottia_amnigena_S37_bc37__testmultiplegenomes.RAST.CDS.1305) or (Lelliottia_amnigena_S37_bc37__testmultiplegenomes.RAST.CDS.80 or Lelliottia_amnigena_S37_bc37__testmultiplegenomes.RAST.CDS.303 or Lelliottia_amnigena_S37_bc37__testmultiplegenomes.RAST.CDS.932 or Lelliottia_amnigena_S37_bc37__testmultiplegenomes.RAST.CDS.304 or Lelliottia_amnigena_S37_bc37__testmultiplegenomes.RAST.CDS.6582 or Lelliottia_amnigena_S37_bc37__testmultiplegenomes.RAST.CDS.79 or Lelliottia_amnigena_S37_bc37__testmultiplegenomes.RAST.CDS.3499 or Lelliottia_amnigena_S37_bc37__testmultiplegenomes.RAST.CDS.81 or Lelliottia_amnigena_S37_bc37__testmultiplegenomes.RAST.CDS.934 or Lelliottia_amnigena_S37_bc37__testmultiplegenomes.RAST.CDS.3497 or Lelliottia_amnigena_S37_bc37__testmultiplegenomes.RAST.CDS.6583 or Lelliottia_amnigena_S37_bc37__testmultiplegenomes.RAST.CDS.288 or Lelliottia_amnigena_S37_bc37__testmultiplegenomes.RAST.CDS.933 or Lelliottia_amnigena_S37_bc37__testmultiplegenomes.RAST.CDS.931)

9. L glutamine D fructose 6 phosphate isomerase deaminating, EC 2.6.1.16
   L-Glutamine + D-Fructose 6-phosphate ⇌ L-Glutamate + D-Glucosamine 6-phosphate  (cytosol)
   Genes: Lelliottia_amnigena_S37_bc37__testmultiplegenomes.RAST.CDS.1697

10. 4 aminobutanoate 2 oxoglutarate aminotransferase, EC 2.6.1.19
   2-Oxoglutarate + 4-Aminobutanoate ⇌ L-Glutamate + Succinic semialdehyde  (cytosol)
   Genes: Lelliottia_amnigena_S37_bc37__testmultiplegenomes.RAST.CDS.2190

11. Succinate semialdehyde NAD plus oxidoreductase, EC 1.2.1.16, 1.2.1.24
   H2O + Nicotinamide adenine dinucleotide + Succinic semialdehyde → 2 H+ + Nicotinamide adenine dinucleotide - reduced + Succinate  (cytosol)
   Genes: Lelliottia_amnigena_S37_bc37__testmultiplegenomes.RAST.CDS.920 or Lelliottia_amnigena_S37_bc37__testmultiplegenomes.RAST.CDS.3577 or Lelliottia_amnigena_S37_bc37__testmultiplegenomes.RAST.CDS.922 or Lelliottia_amnigena_S37_bc37__testmultiplegenomes.RAST.CDS.3578 or Lelliottia_amnigena_S37_bc37__testmultiplegenomes.RAST.CDS.921

12. Succinate semialdehyde NADP plus oxidoreductase, EC 1.2.1.16, 1.2.1.79
   H2O + Nicotinamide adenine dinucleotide phosphate + Succinic semialdehyde → 2 H+ + Nicotinamide adenine dinucleotide phosphate - reduced + Succinate  (cytosol)
   Genes: Lelliottia_amnigena_S37_bc37__testmultiplegenomes.RAST.CDS.2490 or Lelliottia_amnigena_S37_bc37__testmultiplegenomes.RAST.CDS.2489 or Lelliottia_amnigena_S37_bc37__testmultiplegenomes.RAST.CDS.2488

13. L aspartate L glutamine amido ligase AMP forming, EC 6.3.5.4
   ATP + H2O + L-Glutamine + L-Aspartate → 2 H+ + Diphosphate + AMP + L-Glutamate + L-Asparagine  (cytosol)
   Genes: Lelliottia_amnigena_S37_bc37__testmultiplegenomes.RAST.CDS.6202

14. L Asparagine amidohydrolase, EC 3.5.1.1, 3.5.1.38
   H2O + L-Asparagine → Ammonium + L-Aspartate  (cytosol)
   Genes: Lelliottia_amnigena_S37_bc37__testmultiplegenomes.RAST.CDS.2881 or Lelliottia_amnigena_S37_bc37__testmultiplegenomes.RAST.CDS.2882

15. L Aspartic acid oxygen oxidoreductase deaminating, EC 1.4.3.16, 1.4.3.2
   H2O + O2 + L-Aspartate → Ammonium + Hydrogen peroxide + Oxaloacetate  (cytosol)
   Genes: Lelliottia_amnigena_S37_bc37__testmultiplegenomes.RAST.CDS.5382 or Lelliottia_amnigena_S37_bc37__testmultiplegenomes.RAST.CDS.5383

16. L aspartate ammonia ligase AMP forming, EC 6.3.1.1, 6.3.5.4
   ATP + Ammonium + L-Aspartate → 2 H+ + Diphosphate + AMP + L-Asparagine  (cytosol)
   Genes: Lelliottia_amnigena_S37_bc37__testmultiplegenomes.RAST.CDS.1720

17. L Aspartate ammonia lyase, EC 3.5.1.38, 4.3.1.1
   L-Aspartate ⇌ Ammonium + Fumarate  (cytosol)
   Genes: Lelliottia_amnigena_S37_bc37__testmultiplegenomes.RAST.CDS.1191 or Lelliottia_amnigena_S37_bc37__testmultiplegenomes.RAST.CDS.1190

18. 2 Nomega L argininosuccinate arginine lyase fumarate forming, EC 4.3.2.1
   N(omega)-(L-Arginino)succinate ⇌ Fumarate + L-Arginine  (cytosol)
   Genes: Lelliottia_amnigena_S37_bc37__testmultiplegenomes.RAST.CDS.1878 or Lelliottia_amnigena_S37_bc37__testmultiplegenomes.RAST.CDS.1879 or Lelliottia_amnigena_S37_bc37__testmultiplegenomes.RAST.CDS.1880

19. L Citrulline L aspartate ligase AMP forming, EC 6.3.4.5
   ATP + L-Aspartate + L-Citrulline → 2 H+ + Diphosphate + AMP + N(omega)-(L-Arginino)succinate  (cytosol)
   Genes: Lelliottia_amnigena_S37_bc37__testmultiplegenomes.RAST.CDS.2620

Genes: Lelliottia_amnigena_S37_bc37__testmultiplegenomes.RAST.CDS.2518, Lelliottia_amnigena_S37_bc37__testmultiplegenomes.RAST.CDS.2519, Lelliottia_amnigena_S37_bc37__testmultiplegenomes.RAST.CDS.2516, Lelliottia_amnigena_S37_bc37__testmultiplegenomes.RAST.CDS.2517, Lelliottia_amnigena_S37_bc37__testmultiplegenomes.RAST.CDS.2524, Lelliottia_amnigena_S37_bc37__testmultiplegenomes.RAST.CDS.2521, Lelliottia_amnigena_S37_bc37__testmultiplegenomes.RAST.CDS.2522, Lelliottia_amnigena_S37_bc37__testmultiplegenomes.RAST.CDS.2526, Lelliottia_amnigena_S37_bc37__testmultiplegenomes.RAST.CDS.2520, Lelliottia_amnigena_S37_bc37__testmultiplegenomes.RAST.CDS.2523, Lelliottia_amnigena_S37_bc37__testmultiplegenomes.RAST.CDS.2525, Lelliottia_amnigena_S37_bc37__testmultiplegenomes.RAST.CDS.2514, Lelliottia_amnigena_S37_bc37__testmultiplegenomes.RAST.CDS.2515, Lelliottia_amnigena_S37_bc37__testmultiplegenomes.RAST.CDS.5708, Lelliottia_amnigena_S37_bc37__testmultiplegenomes.RAST.CDS.2893, Lelliottia_amnigena_S37_bc37__testmultiplegenomes.RAST.CDS.2894, Lelliottia_amnigena_S37_bc37__testmultiplegenomes.RAST.CDS.2892, Lelliottia_amnigena_S37_bc37__testmultiplegenomes.RAST.CDS.1753, Lelliottia_amnigena_S37_bc37__testmultiplegenomes.RAST.CDS.3586, Lelliottia_amnigena_S37_bc37__testmultiplegenomes.RAST.CDS.3585, Lelliottia_amnigena_S37_bc37__testmultiplegenomes.RAST.CDS.3584, Lelliottia_amnigena_S37_bc37__testmultiplegenomes.RAST.CDS.776, Lelliottia_amnigena_S37_bc37__testmultiplegenomes.RAST.CDS.775, Lelliottia_amnigena_S37_bc37__testmultiplegenomes.RAST.CDS.777, Lelliottia_amnigena_S37_bc37__testmultiplegenomes.RAST.CDS.779, Lelliottia_amnigena_S37_bc37__testmultiplegenomes.RAST.CDS.778, Lelliottia_amnigena_S37_bc37__testmultiplegenomes.RAST.CDS.5133, Lelliottia_amnigena_S37_bc37__testmultiplegenomes.RAST.CDS.5058, Lelliottia_amnigena_S37_bc37__testmultiplegenomes.RAST.CDS.5057, Lelliottia_amnigena_S37_bc37__testmultiplegenomes.RAST.CDS.5555, Lelliottia_amnigena_S37_bc37__testmultiplegenomes.RAST.CDS.5556, Lelliottia_amnigena_S37_bc37__testmultiplegenomes.RAST.CDS.1304, Lelliottia_amnigena_S37_bc37__testmultiplegenomes.RAST.CDS.1305, Lelliottia_amnigena_S37_bc37__testmultiplegenomes.RAST.CDS.80, Lelliottia_amnigena_S37_bc37__testmultiplegenomes.RAST.CDS.303, Lelliottia_amnigena_S37_bc37__testmultiplegenomes.RAST.CDS.932, Lelliottia_amnigena_S37_bc37__testmultiplegenomes.RAST.CDS.304, Lelliottia_amnigena_S37_bc37__testmultiplegenomes.RAST.CDS.6582, Lelliottia_amnigena_S37_bc37__testmultiplegenomes.RAST.CDS.79, Lelliottia_amnigena_S37_bc37__testmultiplegenomes.RAST.CDS.3499, Lelliottia_amnigena_S37_bc37__testmultiplegenomes.RAST.CDS.81, Lelliottia_amnigena_S37_bc37__testmultiplegenomes.RAST.CDS.934, Lelliottia_amnigena_S37_bc37__testmultiplegenomes.RAST.CDS.3497, Lelliottia_amnigena_S37_bc37__testmultiplegenomes.RAST.CDS.6583, Lelliottia_amnigena_S37_bc37__testmultiplegenomes.RAST.CDS.288, Lelliottia_amnigena_S37_bc37__testmultiplegenomes.RAST.CDS.933, Lelliottia_amnigena_S37_bc37__testmultiplegenomes.RAST.CDS.931, Lelliottia_amnigena_S37_bc37__testmultiplegenomes.RAST.CDS.5382, Lelliottia_amnigena_S37_bc37__testmultiplegenomes.RAST.CDS.5383, Lelliottia_amnigena_S37_bc37__testmultiplegenomes.RAST.CDS.1720, Lelliottia_amnigena_S37_bc37__testmultiplegenomes.RAST.CDS.2881, Lelliottia_amnigena_S37_bc37__testmultiplegenomes.RAST.CDS.2882, Lelliottia_amnigena_S37_bc37__testmultiplegenomes.RAST.CDS.1191, Lelliottia_amnigena_S37_bc37__testmultiplegenomes.RAST.CDS.1190, Lelliottia_amnigena_S37_bc37__testmultiplegenomes.RAST.CDS.6202, Lelliottia_amnigena_S37_bc37__testmultiplegenomes.RAST.CDS.6699, Lelliottia_amnigena_S37_bc37__testmultiplegenomes.RAST.CDS.920, Lelliottia_amnigena_S37_bc37__testmultiplegenomes.RAST.CDS.3577, Lelliottia_amnigena_S37_bc37__testmultiplegenomes.RAST.CDS.922, Lelliottia_amnigena_S37_bc37__testmultiplegenomes.RAST.CDS.3578, Lelliottia_amnigena_S37_bc37__testmultiplegenomes.RAST.CDS.921, Lelliottia_amnigena_S37_bc37__testmultiplegenomes.RAST.CDS.2490, Lelliottia_amnigena_S37_bc37__testmultiplegenomes.RAST.CDS.2489, Lelliottia_amnigena_S37_bc37__testmultiplegenomes.RAST.CDS.2488, Lelliottia_amnigena_S37_bc37__testmultiplegenomes.RAST.CDS.1697, Lelliottia_amnigena_S37_bc37__testmultiplegenomes.RAST.CDS.1878, Lelliottia_amnigena_S37_bc37__testmultiplegenomes.RAST.CDS.1879, Lelliottia_amnigena_S37_bc37__testmultiplegenomes.RAST.CDS.1880, Lelliottia_amnigena_S37_bc37__testmultiplegenomes.RAST.CDS.2190, Lelliottia_amnigena_S37_bc37__testmultiplegenomes.RAST.CDS.2620

Subsystem: Alanine, aspartate and glutamate metabolism